# Nicotinate and nicotinamide metabolism - Brenneria goodwinii
KEGG pathway bgj00760
Organism: Brenneria goodwinii (Prokaryotes > Bacteria > Enterobacteria > Brenneria)
Projected from a reference pathway through KEGG orthologs, so not all of it need apply to this organism.
Only part of this genome's gene assignments is listed here.
Class: Metabolism > Metabolism of cofactors and vitamins

NAD biosynthesis, aspartate => quinolinate => NAD (module M00115, complete in this genome):
1) L-Aspartate => Iminoaspartate. L-Aspartate + Oxygen <=> Iminoaspartate + Hydrogen peroxide (R00481, EC 1.4.3.16). Catalysed by L-aspartate oxidase: AWC36_01835.
2) Iminoaspartate => Quinolinate. Quinolinate + 2 H2O + Orthophosphate <=> Iminoaspartate + Glycerone phosphate (R04292, EC 2.5.1.72). Catalysed by quinolinate synthase: AWC36_11810.
3) Quinolinate => Nicotinate D-ribonucleotide. Nicotinate D-ribonucleotide + Diphosphate + CO2 <=> Quinolinate + 5-Phospho-alpha-D-ribose 1-diphosphate (R03348, EC 2.4.2.19). Catalysed by nicotinate-nucleotide pyrophosphorylase (carboxylating): AWC36_22910.
4) Nicotinate D-ribonucleotide <=> Deamino-NAD+. ATP + Nicotinate D-ribonucleotide <=> Diphosphate + Deamino-NAD+ (R03005, EC 2.7.7.1, 2.7.7.18). Catalysed by nicotinate-nucleotide adenylyltransferase: AWC36_12230; HTH-type transcriptional regulator, transcriptional repressor of NAD biosynthesis genes: AWC36_16050.
5) Deamino-NAD+ => NAD+. ATP + Deamino-NAD+ + Ammonia <=> AMP + Diphosphate + NAD+ (R00189, EC 6.3.1.5). Catalysed by NAD+ synthase: nadE (AWC36_08355).

Further reactions:
* Maleamate => Maleic acid. Maleic acid + Ammonia <=> Maleamate + H2O (R03540, EC 3.5.1.107). Catalysed by maleamate amidohydrolase: AWC36_12550.
* Succinate semialdehyde => Succinate. Succinate semialdehyde + NAD+ + H2O <=> Succinate + NADH + H+ (R00713, EC 1.2.1.16). Catalysed by succinate-semialdehyde dehydrogenase / glutarate-semialdehyde dehydrogenase: gabD (AWC36_07140), AWC36_08445.
* Succinate semialdehyde => Succinate. Succinate semialdehyde + NADP+ + H2O <=> Succinate + NADPH + H+ (R00714, EC 1.2.1.16, 1.2.1.79). Catalysed by succinate-semialdehyde dehydrogenase / glutarate-semialdehyde dehydrogenase: gabD, AWC36_08445.
* Nicotinate D-ribonucleotide <=> Nicotinate. Nicotinate D-ribonucleotide + Diphosphate + ADP + Orthophosphate <=> Nicotinate + 5-Phospho-alpha-D-ribose 1-diphosphate + ATP + H2O + H+ (R01724, EC 6.3.4.21). Catalysed by nicotinate phosphoribosyltransferase: AWC36_08995.
* Nicotinate D-ribonucleotide => Nicotinate D-ribonucleoside. Nicotinate D-ribonucleotide + H2O <=> Nicotinate D-ribonucleoside + Orthophosphate (R03346, EC 3.1.3.5). Catalysed by 5'-nucleotidase / UDP-sugar diphosphatase: ushA (AWC36_12700).
* Nicotinate D-ribonucleoside <=> Nicotinate. Nicotinate D-ribonucleoside + Orthophosphate <=> Nicotinate + alpha-D-Ribose 1-phosphate + H+ (R02295, EC 2.4.2.1). Catalysed by purine-nucleoside phosphorylase: deoD (AWC36_15225).
* Deamino-NAD+ => Nicotinate D-ribonucleotide. Deamino-NAD+ + H2O <=> AMP + Nicotinate D-ribonucleotide (R03004, EC 3.6.1.9). Catalysed by nucleoside triphosphate diphosphatase: mazG (AWC36_00620).
* Nicotinamide => Nicotinate. Nicotinamide + H2O <=> Nicotinate + Ammonia (R01268, EC 3.5.1.19). Catalysed by nicotinamidase/pyrazinamidase: AWC36_08050.
* NAD+ => Nicotinamide D-ribonucleotide. NAD+ + H2O <=> AMP + Nicotinamide D-ribonucleotide (R00103, EC 3.6.1.9). Catalysed by nucleoside triphosphate diphosphatase: mazG.
* Nicotinamide D-ribonucleotide <=> NAD+. ATP + Nicotinamide D-ribonucleotide <=> Diphosphate + NAD+ (R00137, EC 2.7.7.1, 2.7.7.18). Catalysed by nicotinate-nucleotide adenylyltransferase: AWC36_12230; HTH-type transcriptional regulator, transcriptional repressor of NAD biosynthesis genes: AWC36_16050.
* NAD+ => NADP+. ATP + NAD+ <=> ADP + NADP+ (R00104, EC 2.7.1.23). Catalysed by NAD+ kinase: ppnK (AWC36_14380).
* NAD+ <=> NADP+. NADPH + NAD+ <=> NADP+ + NADH (R00112, EC 1.6.1.1). Catalysed by NAD(P) transhydrogenase: AWC36_17335.
* NAD+ => Nicotinamide. NAD+ + Histone N6-acetyl-L-lysine + H2O <=> Nicotinamide + Histone-L-lysine + O-Acetyl-ADP-ribose + H+ (R10633, EC 2.3.1.286). Catalysed by NAD-dependent protein deacetylase/lipoamidase: AWC36_05635.
* NAD+ => Nicotinamide. NAD+ + Protein N6-acetyl-L-lysine + H2O <=> Nicotinamide + Protein lysine + O-Acetyl-ADP-ribose + H+ (R10634, EC 2.3.1.286). Catalysed by NAD-dependent protein deacetylase/lipoamidase: AWC36_05635.
* NAD+ <=> NADP+. NADPH + NAD+ + H+ <=> NADP+ + NADH + H+ (R13176, EC 7.1.1.1). Catalysed by proton-translocating NAD(P)+ transhydrogenase subunit alpha: pntA (AWC36_07520); proton-translocating NAD(P)+ transhydrogenase subunit beta: pntB (AWC36_07525).
* Nicotinamide D-ribonucleotide => Nicotinate D-ribonucleotide. Nicotinamide D-ribonucleotide + H2O <=> Nicotinate D-ribonucleotide + Ammonia (R02322, EC 3.5.1.42). Catalysed by nicotinamide-nucleotide amidase: AWC36_01340.
* Nicotinamide D-ribonucleotide => Nicotinamide-beta-riboside. Nicotinamide D-ribonucleotide + H2O <=> Nicotinamide-beta-riboside + Orthophosphate (R02323, EC 3.1.3.5). Catalysed by 5'-nucleotidase / UDP-sugar diphosphatase: ushA.
* Nicotinamide-beta-riboside <=> Nicotinamide. Nicotinamide-beta-riboside + Orthophosphate <=> Nicotinamide + alpha-D-Ribose 1-phosphate (R02294, EC 2.4.2.1). Catalysed by purine-nucleoside phosphorylase: deoD.
* Nicotinamide-beta-riboside => Nicotinamide D-ribonucleotide. ATP + Nicotinamide-beta-riboside <=> ADP + Nicotinamide D-ribonucleotide (R02324, EC 2.7.1.22). Catalysed by HTH-type transcriptional regulator, transcriptional repressor of NAD biosynthesis genes: AWC36_16050.

Modules complete in this genome:
* NAD biosynthesis, aspartate => quinolinate => NAD (M00115)
